Autosomal Dominant Dyskeratosis Congenita
Mus musculus, Rat Genome Database disease ontology annotations

Identifier: DOID:9000981
Parent terms: is a autosomal dominant disease; is a dyskeratosis congenita
Child terms with annotated genes: autosomal dominant dyskeratosis congenita 1 (4); autosomal dominant dyskeratosis congenita 2 (1); autosomal dominant dyskeratosis congenita 3 (2); autosomal dominant dyskeratosis congenita 6 (1); Revesz syndrome (1)
Evidence codes: ISO sequence orthology

Genes annotated directly (3):
- Terc (telomerase RNA component): ISO from CTD; ISO from ClinVar PMID:28492532
- Tert (telomerase reverse transcriptase): ISO from CTD
- Tinf2 (Terf1 (TRF1)-interacting nuclear factor 2): ISO from CTD

Further genes annotated to more specific terms (3):
- Tnxb (tenascin XB)
- Inpp4a (inositol polyphosphate-4-phosphatase, type I)
- Acd (adrenocortical dysplasia)
